Organism: Hordeum vulgare
Source: MapMan bin assignment (PLAZA 5.0)

Homogentisate solanesyltransferase (1):
Horvu_MOREX_1H01G513300

MSBQ-methyltransferase (4):
Horvu_MOREX_3H01G697100, Horvu_MOREX_4H01G012000, Horvu_MOREX_5H01G044600, Horvu_MOREX_6H01G359400

MapMan bin: Coenzyme metabolism > prenylquinone biosynthesis > plastoquinone biosynthesis
Identifier: 7.8.4
Parent bin: Coenzyme metabolism > prenylquinone biosynthesis
Child terms with annotated genes: Coenzyme metabolism > prenylquinone biosynthesis > plastoquinone biosynthesis > homogentisate solanesyltransferase (HST) (1); Coenzyme metabolism > prenylquinone biosynthesis > plastoquinone biosynthesis > MSBQ-methyltransferase (APG1) (4)
